Aromatic Compounds Degradation, B Ketoadipate pathway in Kordia jejudonensis SSK3 3
Subsystem of EMBL GEMs Kordia jejudonensis SSK3 3, a genome-scale metabolic model of Kordia jejudonensis SSK3 3. It holds 5 reactions and 1 gene.
The model file names no subsystems; reactions are grouped by the subsystem or pathway that their identifiers have in BiGG, VMH, KEGG or MetaCyc, so a group may be only a fragment of its pathway.

1. Dehydroshikimate dehydratase, EC 4.2.1.118
   3-Dehydroshikimate → H2O + 3,4-Dihydroxybenzoate  (cytosol)

2. Protocatechuate 3 4 dioxygenase, EC 1.13.11.3
   O2 + 3,4-Dihydroxybenzoate → 2 H+ + Cis,cis-Butadiene-1,2,4-tricarboxylate  (cytosol)

3. MUCCY kt, EC 5.5.1.2
   H+ + Cis,cis-Butadiene-1,2,4-tricarboxylate → 4-Carboxymuconolactone  (cytosol)

4. 3-oxoadipate enol-lactone hydrolase, EC 3.1.1.24
   H2O + 5-Oxo-4,5-dihydrofuran-2-acetate → H+ + 3-Oxoadipate  (cytosol)
   Genes: WP_046758962.1

5. 3-oxoadipate CoA-transferase, EC 2.8.3.6
   Succinyl-CoA + 3-Oxoadipate → 3-Oxoadipyl-CoA + Succinate  (cytosol)